Amino acid metabolism > biosynthesis > aspartate family > aspartate-derived amino acids > lysine > diaminopimelate decarboxylase
Physcomitrium patens, MapMan bin assignment (PLAZA 5.0)

Identifier: 4.1.2.2.3.5
Parent bin: Amino acid metabolism > biosynthesis > aspartate family > aspartate-derived amino acids > lysine

Genes assigned to this bin (3):
- LOC112275933 (diaminopimelate decarboxylase 1, chloroplastic)
- Pp3c24_7340
- Pp3c24_7341
